L-methionine biosynthesis via de novo pathway in Xenorhabdus beddingii

Class: Amino-acid biosynthesis. Proteins placed by automatic annotation (unreviewed entries).

Sub-pathway: L-homoserine from L-aspartate
Step 1 of 3: aspartate kinase (EC 2.7.2.4). Genes: Xbed_02830 (A0A1Y2SJY7)
  L-aspartate + ATP = 4-phospho-L-aspartate + ADP [RHEA:23776]
Step 1 of 3: aspartate kinase (EC 2.7.2.4); homoserine dehydrogenase (EC 1.1.1.3). Genes: Xbed_03097 (A0A1Y2SM37), Xbed_00659 (A0A1Y2SU94)
  L-aspartate + ATP = 4-phospho-L-aspartate + ADP [RHEA:23776]
  L-homoserine + NAD(+) = L-aspartate 4-semialdehyde + NADH + H(+) [RHEA:15757]
  L-homoserine + NADP(+) = L-aspartate 4-semialdehyde + NADPH + H(+) [RHEA:15761]
Step 2 of 3: aspartate-semialdehyde dehydrogenase (EC 1.2.1.11). Genes: asd (Xbed_02737, A0A1Y2SJS2)
  L-aspartate 4-semialdehyde + phosphate + NADP(+) = 4-phospho-L-aspartate + NADPH + H(+) [RHEA:24284]

Sub-pathway: L-methionine from L-homocysteine (MetE route)
Step 1 of 1: 5-methyltetrahydropteroyltriglutamate--homocysteine S-methyltransferase (EC 2.1.1.14). Genes: metE (Xbed_02801, A0A1Y2SJL1)
  5-methyltetrahydropteroyltri-L-glutamate + L-homocysteine = tetrahydropteroyltri-L-glutamate + L-methionine [RHEA:21196]

Sub-pathway: O-succinyl-L-homoserine from L-homoserine
Step 1 of 1: homoserine O-succinyltransferase (EC 2.3.1.46). Genes: metAS (Xbed_02837, A0A1Y2SLM2)
  L-homoserine + succinyl-CoA = O-succinyl-L-homoserine + CoA [RHEA:22008]
